Starch and sucrose metabolism - Campylobacter pinnipediorum
KEGG pathway cpin00500
Organism: Campylobacter pinnipediorum (Prokaryotes > Bacteria > Campylobacterota > Campylobacter)
Projected from a reference pathway through KEGG orthologs, so not all of it need apply to this organism.
Class: Metabolism > Carbohydrate metabolism

Reactions:
  D-Glucose 1-phosphate => UDP-glucose. UTP + D-Glucose 1-phosphate <=> Diphosphate + UDP-glucose (R00289, EC 2.7.7.9). Catalysed by UTP--glucose-1-phosphate uridylyltransferase: galU (CPIN18020_1273).
  D-Glucose 1-phosphate <=> D-Glucose 6-phosphate (R08639, EC 5.4.2.2). Catalysed by phosphomannomutase / phosphoglucomutase: CPIN18020_0942.
  D-Glucose 6-phosphate <=> D-Fructose 6-phosphate (R00771, EC 5.3.1.9). Catalysed by glucose-6-phosphate isomerase: pgi (CPIN18020_1272).
